L-glutamate biosynthesis via GLT pathway in Mikania micrantha

Class: Amino-acid biosynthesis. Proteins placed by automatic annotation (unreviewed entries).

Sub-pathway: L-glutamate from 2-oxoglutarate and L-glutamine (NAD(+) route)
Step 1 of 1: glutamate synthase (NADH) (EC 1.4.1.14). Genes: E3N88_23508 (A0A5N6NFF1), E3N88_07372 (A0A5N6PSS5)
  2 L-glutamate + NAD(+) = L-glutamine + 2-oxoglutarate + NADH + H(+) [RHEA:13753]
